Fatty acid biosynthesis in Sediminibacterium goheungense

Class: Lipid metabolism. Proteins placed by automatic annotation (unreviewed entries).

Member: beta-ketoacyl-[acyl-carrier-protein] synthase III (EC 2.3.1.180). Genes: fabH (BC659_1901, A0A4R6IVB9), fabH (BC659_2495, A0A4R6IYY8)
  malonyl-[ACP] + acetyl-CoA + H(+) = 3-oxobutanoyl-[ACP] + CO2 + CoA [RHEA:12080]
Member: 3-oxoacyl-[acyl-carrier-protein] reductase (EC 1.1.1.100). Genes: BC659_1248 (A0A4R6J4L8)
  a (3R)-hydroxyacyl-[ACP] + NADP(+) = a 3-oxoacyl-[ACP] + NADPH + H(+) [RHEA:17397]
Member: beta-ketoacyl-[acyl-carrier-protein] synthase I (EC 2.3.1.41); beta-ketoacyl-[acyl-carrier-protein] synthase II (EC 2.3.1.179). Genes: BC659_0851 (A0A4R6J1X9)
  a fatty acyl-[ACP] + malonyl-[ACP] + H(+) = a 3-oxoacyl-[ACP] + holo-[ACP] + CO2 [RHEA:22836]
  (9Z)-hexadecenoyl-[ACP] + malonyl-[ACP] + H(+) = 3-oxo-(11Z)-octadecenoyl-[ACP] + holo-[ACP] + CO2 [RHEA:55040]
Other members. Genes: BC659_2555 (A0A4R6IWX7), acpP (BC659_0852, A0A4R6J0P0)
